L-tyrosine biosynthesis in Kocuria sediminis

Class: Amino-acid biosynthesis. Proteins placed by automatic annotation (unreviewed entries).

Sub-pathway: (4-hydroxyphenyl)pyruvate from prephenate (NAD(+) route)
Step 1 of 1: prephenate dehydrogenase (EC 1.3.1.12). Genes: GMA12_13190 (A0A6N8GLV8)
  prephenate + NAD(+) = 3-(4-hydroxyphenyl)pyruvate + CO2 + NADH [RHEA:13869]
